Organism: Pseudoalteromonas espejiana. Proteins placed by automatic annotation (unreviewed entries).

Sub-pathway: KDO(2)-lipid A from CMP-3-deoxy-D-manno-octulosonate and lipid IV(A)
Step 3 of 4: Kdo2-lipid IVA acyltransferase (EC 2.3.1.241). Genes: htrB (PES01_17130, A0A510XV41)
  an alpha-Kdo-(2->4)-alpha-Kdo-(2->6)-lipid IVA + a fatty acyl-[ACP] = an alpha-Kdo-(2->4)-alpha-Kdo-(2->6)-(acyl)-lipid IVA + holo-[ACP] [RHEA:69396]

Not placed at a step:
Other members. Genes: acpP (PES01_03680, A0A510XR80)

Pathway: KDO(2)-lipid A biosynthesis (glycolipid biosynthesis) in Pseudoalteromonas espejiana.
